Organism: Ananas comosus
Source: MapMan bin assignment (PLAZA 5.0)

Genes assigned to this bin (1):
- Aco012223

MapMan bin: RNA processing > pre-mRNA splicing > U2-type-intron-specific major spliceosome > U2 small nuclear ribonucleoprotein particle (snRNP) > splicing factor 3B complex > component SF3B1
Identifier: 16.2.1.2.4.1
Parent bin: RNA processing > pre-mRNA splicing > U2-type-intron-specific major spliceosome > U2 small nuclear ribonucleoprotein particle (snRNP) > splicing factor 3B complex
